Amino acid metabolism > biosynthesis > glutamate family > histidine > ATP phosphoribosyl transferase
Avicennia marina, MapMan bin assignment (PLAZA 5.0)

Identifier: 4.1.1.2.2
Parent bin: Amino acid metabolism > biosynthesis > glutamate family > histidine

Genes assigned to this bin (2):
- MSTRG.16497
- MSTRG.27854
